Nlrp5
Organism: Mus musculus (translated from human by orthology)
Evidence: text mining, prediction, high-throughput screens or automatic expansion of pathway diagrams; not curated as such by hand
Identifier: Q9R1M5
Protein name: NACHT, LRR and PYD domains-containing protein 5

Text-mined or predicted regulation:
Transcription factors without a cited paper, each regulates transcription of Nlrp5: Ctcf, Esr1, Stat1 [PAZAR, DoRothEA confidence D]